Lipoate biosynthesis in Thiothrix subterranea Ku-5

Genome GCF_016772315.1 (Gammaproteobacteria); 2 of 3 orthologous groups present.

- LipA, Lipoate synthase (COG0320; EC 2.8.1.8): HMY34_RS10035 (WP_202715356.1, 316 aa)
- LipB, Lipoate-protein ligase B (COG0321; EC 2.3.1.181): HMY34_RS11985 (WP_228287841.1, 222 aa)
Not found in this genome: LplA (COG0095)
